One subsystem of phaeogem Aureococcus anophagefferens, a genome-scale metabolic model of Aureococcus anophagefferens: 4 reactions and 25 genes.

- 2-phospho-D-glycerate <=> phosphoenolpyruvate + H2O in the cytosol. 2-Phospho-D-glycerate hydro-lyase, encoded by (EGB08333) or (EGB09778) or (EGB04440) or (EGB13011).
- H+ + phosphoenolpyruvate + ADP => pyruvate + ATP in the cytosol. ATP:pyruvate O2-phosphotransferase, encoded by (EGB09412 and EGB08740) or (EGB05557) or (EGB06755 and EGB09670) or (EGB05272) or (EGB10034) or (EGB13191).
- pyruvate + NAD+ + CoA => acetyl-CoA + CO2 + NADH in the cytosol. pyruvate dehydrogenase (NAD+), encoded by (EGB09355) or (EGB06463).
- 2-phospho-D-glycerate <=> 3-phospho-D-glycerate in the cytosol. 2-Phospho-D-glycerate 2,3-phosphomutase, encoded by (EGB09570) or (EGB10687 and EGB02990 and EGB08396 and EGB11330 and EGB07387) or (EGB03220 and EGB03219) or (EGB13012) or (EGB04458) or (EGB05499).

Genes: EGB08333, EGB09778, EGB04440, EGB13011, EGB09570, EGB10687, EGB02990, EGB08396, EGB11330, EGB07387, EGB03220, EGB03219, EGB13012, EGB04458, EGB05499, EGB09412, EGB08740, EGB05557, EGB06755, EGB09670, EGB05272, EGB10034, EGB13191, EGB09355, EGB06463

Subsystem: photosynthetic 3-hydroxybutanoate biosynthesis (engineered)